Menaquinone biosynthesis in Aeromicrobium phoceense

Class: Quinol/quinone metabolism. Proteins placed by automatic annotation (unreviewed entries).

Sub-pathway: menaquinol from 1,4-dihydroxy-2-naphthoate
Step 1 of 2: 1,4-dihydroxy-2-naphthoate polyprenyltransferase (EC 2.5.1.74). Genes: menA (H1W00_05350, A0A838X8R3)
  an all-trans-polyprenyl diphosphate + 1,4-dihydroxy-2-naphthoate + H(+) = a 2-demethylmenaquinol + CO2 + diphosphate [RHEA:26478]
Step 2 of 2: demethylmenaquinone methyltransferase (EC 2.1.1.163). Genes: menG (H1W00_05415, A0A838XDC1)
  a 2-demethylmenaquinol + S-adenosyl-L-methionine = a menaquinol + S-adenosyl-L-homocysteine + H(+) [RHEA:42640]

Not placed at a step:
Member: o-succinylbenzoate synthase (EC 4.2.1.113). Genes: menC (H1W00_05365, A0A838XDB0)
  (1R,6R)-6-hydroxy-2-succinyl-cyclohexa-2,4-diene-1-carboxylate = 2-succinylbenzoate + H2O [RHEA:10196]
Member: 2-succinyl-5-enolpyruvyl-6-hydroxy-3-cyclohexene-1-carboxylic-acid synthase (EC 2.2.1.9). Genes: menD (H1W00_05370, A0A838XLQ0)
  isochorismate + 2-oxoglutarate + H(+) = 5-enolpyruvoyl-6-hydroxy-2-succinyl-cyclohex-3-ene-1-carboxylate + CO2 [RHEA:25593]
Member: 1,4-dihydroxy-2-naphthoyl-CoA synthase (EC 4.1.3.36). Genes: menB (H1W00_04765, A0A838XLC8)
  2-succinylbenzoyl-CoA + H(+) = 1,4-dihydroxy-2-naphthoyl-CoA + H2O [RHEA:26562]
